Sulfur metabolism in Ciona intestinalis
Subsystem of Path2Models BMID000000140496, a genome-scale metabolic model of Ciona intestinalis. It holds 8 reactions and 6 genes.
The model assigns no subsystems; reactions are grouped by the KEGG pathway of their KEGG reaction, so a group may be only a fragment of its pathway. Arrows are two-way because the pipeline did not curate directions.

1. ATP:adenylylsulfate 3'-phosphotransferase, EC 2.7.1.25
   H(+) + 3'-phosphoadenosine-5'-phosphosulfate + ADP <=> adenosine 5'-phosphosulfate + ATP  (intracellular)
   Genes: asak or LOC100178124 or LOC100183137
   KEGG R00509

2. ATP:sulfate adenylyltransferase, EC 2.7.7.4
   H(+) + ATP + sulfate <=> diphosphate(3-) + adenosine 5'-phosphosulfate  (intracellular)
   Genes: asak
   KEGG R00529

3. 3'-Phospho-5'-adenylyl sulfate 3'-phosphohydrolase, EC 3.1.3.7
   H2O + 3'-phosphoadenosine-5'-phosphosulfate <=> adenosine 5'-phosphosulfate + phosphate  (intracellular)
   Genes: LOC100178124 or LOC100183137 or asak
   KEGG R00508

4. ADP:sulfate adenylyltransferase, EC 2.7.7.5
   H(+) + sulfate + ADP <=> adenosine 5'-phosphosulfate + phosphate  (intracellular)
   Genes: asak
   KEGG R00530

5. Adenylylsulfate sulfohydrolase, EC 3.6.2.1
   H2O + adenosine 5'-phosphosulfate <=> 2 H(+) + AMP + sulfate  (intracellular)
   Genes: asak
   KEGG R00531

6. 3'-phosphoadenylyl-sulfate sulfohydrolase, EC 2.8.2.-, 3.6.1.9, 3.6.2.2
   H2O + 3'-phosphoadenosine-5'-phosphosulfate <=> 2 H(+) + adenosine 3',5'-bisphosphate + sulfate  (intracellular)
   Genes: LOC100175017
   KEGG R00507

7. Sulfite:oxygen oxidoreductase, EC 1.8.3.1
   H2O + dioxygen + HSO(3)(-) <=> H(+) + hydrogen peroxide + sulfate  (intracellular)
   Genes: LOC100178002
   KEGG R00533

8. O3-acetyl-L-serine:hydrogen-sulfide 2-amino-2-carboxyethyltransferase, EC 2.5.1.47, 2.5.1.49, 2.5.1.65, 4.2.99.8
   acetate + L-cysteine zwitterion <=> O-acetyl-L-serine zwitterion + hydrogen sulfide  (intracellular)
   Genes: LOC100179446
   KEGG R00897